EMBL GEMs Planococcus antarcticus DSM 14505: Amino acids and related molecules
Organism: Planococcus antarcticus DSM 14505
23 reactions and 20 genes.
The model file names no subsystems; reactions are grouped by the subsystem or pathway that their identifiers have in BiGG, VMH, KEGG or MetaCyc, so a group may be only a fragment of its pathway.

1. Tetrahydrodipicolinate acetyltransferase (APATi), EC 2.3.1.-, 2.3.1.89
   Acetyl-CoA + H2O + 2,3,4,5-Tetrahydrodipicolinate => Coenzyme A + N Acetyl L 2 amino 6 oxopimelate  (cytosol)
   Genes: WP_065536725.1

2. Acetyl L L diaminopimelate aminotransferase (APTA1i)
   L-Glutamate + N Acetyl L 2 amino 6 oxopimelate => 2-Oxoglutarate + N6 Acetyl LL 2 6 diaminopimelate  (cytosol)
   Genes: WP_065536697.1

3. N6 acetyl LL 2 6 diaminoheptanedioate amidohydrolase (ADPDA)
   H2O + N6 Acetyl LL 2 6 diaminopimelate <=> LL-2,6-Diaminoheptanedioate + Acetate  (cytosol)
   Genes: WP_065536726.1

4. Ornithine transaminase (ORNTA_1), EC 2.6.1.13
   2-Oxoglutarate + L Ornithine => L-Glutamate + L-Glutamate 5-semialdehyde  (cytosol)
   Genes: WP_006828545.1

5. Histidinol phosphate transaminase (HSTPTr), EC 2.6.1.9
   L-Glutamate + 3-(Imidazol-4-yl)-2-oxopropyl phosphate => 2-Oxoglutarate + H+ + L-Histidinol phosphate  (cytosol)
   Genes: WP_065536253.1 or WP_065537124.1

6. Arginase (ARGN_1), EC 3.5.3.1
   L-Arginine + H2O => Urea + L Ornithine  (cytosol)
   Genes: WP_006828042.1

7. Ornithine carbamoyltransferase (OCBT_1), EC 2.1.3.3
   Carbamoyl phosphate + L Ornithine <=> L-Citrulline + H+ + Phosphate  (cytosol)
   Genes: WP_006830767.1

8. D alanyl aminopeptidase (DAAOP), EC 3.4.13.22
   D-Alanyl-D-alanine + H2O => 2 D-Alanine  (extracellular space)
   Genes: WP_065536600.1

9. Dihydroxy acid dehydratase  2 3 dihydroxy 3 methylpentanoate (DHAD3)
   (R)-2,3-Dihydroxy-3-methylpentanoate => H2O + R 2 Oxo 3 methylpentanoate  (cytosol)

10. Isoleucine dehydrogenase (ILEDHr), EC 1.4.1.20, 1.4.1.9
   H2O + L-Isoleucine + Nicotinamide adenine dinucleotide <=> H+ + Nicotinamide adenine dinucleotide - reduced + Ammonium + R 2 Oxo 3 methylpentanoate  (cytosol)
   Genes: WP_006830427.1

11. 2 3 diketo 5 methylthiopentyl 1 phosphate enolase (DM1PE), EC 3.1.3.77, 5.3.2.5
   2,3-diketo-5-methylthio-1-phosphopentane <=> H+ + 2 hydroxy 3 keto 5 methylthiopentenyl 1 phosphate  (cytosol)
   Genes: WP_065536377.1

12. 2 hydroxy 3 keto 5 methylthiopentenyl 1 phosphate phophatase (HKM1PP)
   H2O + 2 hydroxy 3 keto 5 methylthiopentenyl 1 phosphate => H+ + Phosphate + 1 2 dihydroxy 3 keto 5 methylthiopentene  (cytosol)
   Genes: WP_065536376.1

13. Imidazole glycerol 3 phosphate synthase (IG3PS_1), EC 2.4.2.-, 4.1.3.-, 4.3.2.
   L-Glutamine + 5-[(5-phospho-1-deoxyribulos-1-ylamino)methylideneamino]-1-(5-phosphoribosyl)imidazole-4-carboxamide => 5-Amino-1-(5-Phospho-D-ribosyl)imidazole-4-carboxamide + D-erythro-1-(Imidazol-4-yl)glycerol 3-phosphate + L-Glutamate + 2 H+  (cytosol)
   Genes: WP_006828460.1

14. Imidazoleglycerol phosphate dehydratase (IGPDH_1), EC 4.2.1.19
   D-erythro-1-(Imidazol-4-yl)glycerol 3-phosphate + H+ => H2O + 3-(Imidazol-4-yl)-2-oxopropyl phosphate  (cytosol)
   Genes: WP_065537401.1

15. Methylmalonate semialdehyde dehydrogenase  acylating (MMSDHir)
   Coenzyme A + Nicotinamide adenine dinucleotide + S Methylmalonate semialdehyde => CO2 + Nicotinamide adenine dinucleotide - reduced + Propanoyl-CoA  (cytosol)

16. Phosphoribosyl AMP cyclohydrolase (PRAMPC_1), EC 3.5.4.19
   H+ + H2O + 1-(5-Phosphoribosyl)-AMP => 1-(5-Phosphoribosyl)-5-[(5-phosphoribosylamino)methylideneamino]imidazole-4-carboxamide  (cytosol)
   Genes: WP_006828461.1

17. O succinylhomoserine lyase  methanethiol (SHSL3), EC 4.2.99.9
   O-Succinyl-L-homoserine + Methanethiol => H+ + L-Methionine + Succinate  (cytosol)
   Genes: WP_006829445.1

18. L methionine R oxide  H2O2 (METSR_R2)
   Hydrogen peroxide + L-Methionine => H2O + L methionine R oxide  (cytosol)
   Genes: WP_006831499.1

19. L methionine R oxide reductase  trdrd (METSR_R1)
   Reduced thioredoxin + L methionine R oxide => H2O + L-Methionine + Oxidized thioredoxin  (cytosol)
   Genes: WP_006831499.1

20. L methionine S oxide reductase  H2O2 (METSR_S2)
   Hydrogen peroxide + L-Methionine => H2O + L Methionine S oxide  (cytosol)
   Genes: WP_040853000.1

21. L methionine S oxide reductase  trdrd (METSR_S1), EC 1.8.4.13, 1.8.4.14
   Reduced thioredoxin + L Methionine S oxide => H2O + L-Methionine + Oxidized thioredoxin  (cytosol)
   Genes: WP_040853000.1

22. Tryptophanase  L cysteine (TRPAS1), EC 4.4.1.1, 4.4.1.28, 4.4.1.8
   L-Cysteine + H2O => H+ + Hydrogen sulfide + Ammonium + Pyruvate  (cytosol)
   Genes: WP_006829188.1

23. 2 keto 4 methylthiobutyrate transamination (UNK5)
   L-Aspartate + 2-keto-4-methylthiobutyrate => L-Methionine + Oxaloacetate  (cytosol)
   Genes: WP_065536508.1

Genes: WP_065536726.1, WP_065536725.1, WP_065536697.1, WP_006828042.1, WP_065536600.1, WP_065536377.1, WP_065536376.1, WP_065536253.1, WP_065537124.1, WP_006828460.1, WP_065537401.1, WP_006830427.1, WP_006831499.1, WP_040853000.1, WP_006830767.1, WP_006828545.1, WP_006828461.1, WP_006829445.1, WP_006829188.1, WP_065536508.1